49283.16 (emmamglass/ProbioticsAndWomensHealth): Terpenoid backbone biosynthesis
Organism: Paenibacillus thiaminolyticus
12 reactions and 17 genes.
The model file names no subsystems; reactions are grouped by the subsystem or pathway that their identifiers have in BiGG, VMH, KEGG or MetaCyc, so a group may be only a fragment of its pathway.
The model names genes by KEGG entries, such as psim:KR76_10670. These are probably homologs, not this organism's own genes.

1. 1-Deoxy-D-xylulose-5-phosphate isomeroreductase, EC 1.1.1.267
   2-C-methyl-D-erythritol4-phosphate + NADP <-> 1-deoxy-D-xylulose5-phosphate + NADPH + H+  (cytosol)
   Genes: psim:KR76_10670 or plw:D5F53_09495

2. Cdp-Me Kinase, EC 2.7.1.148
   4--cytidine5-diphospho-2-C-methyl-D-erythritol + ATP <-> 2-phospho-4--cytidine5-diphospho-2-C-methyl-D-erythritol + ADP + H+  (cytosol)
   Genes: pxl:BS614_03200

3. 2-C-methyl-D-erythritol 2,4-cyclodiphosphate synthase, EC 4.6.1.12
   2-C-methyl-D-erythritol2-4-cyclodiphosphate + CMP -> 2-phospho-4--cytidine5-diphospho-2-C-methyl-D-erythritol  (cytosol)
   Genes: pprt:ET464_17000

4. (E)-4-hydroxy-3-methylbut-2-en-1-yl-diphosphate:oxidized ferredoxin, EC 1.17.7.1
   2 H+ + 2-C-methyl-D-erythritol2-4-cyclodiphosphate + 2 Reducedferredoxin <-> H2O + 1-Hydroxy-2-methyl-2-butenyl 4-diphosphate + 2 Oxidizedferredoxin  (cytosol)
   Genes: gym:GYMC10_1510 or azz:DEW08_08080

5. (E)-4-hydroxy-3-methylbut-2-en-1-yl diphosphate reductase, EC 1.17.1.2
   1-Hydroxy-2-methyl-2-butenyl 4-diphosphate + NADH + H+ -> DMAPP + H2O + NAD  (cytosol)
   Genes: mthz:MOTHA_c14000 or gym:GYMC10_5090

6. (2E,6E)-farnesyl diphosphate synthetase, EC 2.5.1.1
   Isopentenyldiphosphate + DMAPP -> PPi + H+ + Geranyldiphosphate  (cytosol)
   Genes: pib:BBD41_04540

7. (2E,6E)-farnesyl diphosphate synthase, EC 2.5.1.10
   Geranyldiphosphate + Isopentenyldiphosphate -> PPi + H+ + Farnesyldiphosphate  (cytosol)
   Genes: pib:BBD41_04540

8. Heppp Synthase, EC 2.5.1.30
   4 Isopentenyldiphosphate + Farnesyldiphosphate -> all-trans-Heptaprenyl diphosphate + 4 PPi + 4 H+  (cytosol)
   Genes: pbk:Back11_23420 or pbv:AR543_16540 or pih:UB51_24305 or sth:STH903 or pbd:PBOR_02655

9. Trans,Trans-Farnesyl-Diphosphate:Isopentenyl-Diphosphate Farnesyltranstransferase, EC 2.5.1.29
   Isopentenyldiphosphate + Farnesyldiphosphate -> PPi + H+ + Geranylgeranyl diphosphate  (cytosol)
   Genes: pib:BBD41_04540

10. Isopentenylpyrophosphate Isomerase, EC 5.3.3.2
   Isopentenyldiphosphate <-> DMAPP  (cytosol)
   Genes: gaa:HX109_01590 or paea:R70723_30695

11. (E)-4-hydroxy-3-methylbut-2-en-1-yl diphosphate reductase, EC 1.17.1.2
   NADPH + H+ + 1-Hydroxy-2-methyl-2-butenyl 4-diphosphate -> H2O + NADP + Isopentenyldiphosphate  (cytosol)
   Genes: mthz:MOTHA_c14000 or gym:GYMC10_5090

12. Di-Trans,Poly-Cis-Decaprenyl-Diphosphate:Isopentenyl-Diphosphate, EC 2.5.1.31
   trans,trans,cis-Geranylgeranyl diphosphate + 7 Isopentenyldiphosphate -> 7 PPi + 7 H+ + Bactoprenyl diphosphate  (cytosol)
   Genes: pib:BBD41_24755